Vesicle trafficking > post-Golgi trafficking > clathrin coated vesicle (CCV) machinery > CCV accessory factor activities > clathrin uncoating protein (AUL)
Oryza sativa ssp. indica, MapMan bin assignment (PLAZA 5.0)

Identifier: 22.3.1.8.4
Parent bin: Vesicle trafficking > post-Golgi trafficking > clathrin coated vesicle (CCV) machinery > CCV accessory factor activities

Genes assigned to this bin (6):
- OsR498G0100918400.01
- OsR498G0101600400.01
- OsR498G0305402100.01
- OsR498G0511403100.01
- OsR498G1120687300.01
- OsR498G1221839000.01
